Pathway: Cytokine-cytokine receptor interaction - Bubalus bubalis (water buffalo)
KEGG pathway bbub04060
Organism: Bubalus bubalis (water buffalo) (Eukaryotes > Animals > Mammals > Artiodactyla)
Derived from the reference map by orthology, which does not show that the pathway is active here.
Class: Environmental Information Processing > Signaling molecules and interaction

Cytokines are soluble extracellular proteins or glycoproteins that are crucial intercellular regulators and mobilizers of cells engaged in innate as well as adaptive inflammatory host defenses, cell growth, differentiation, cell death, angiogenesis, and development and repair processes aimed at the restoration of homeostasis. Cytokines are released by various cells in the body, usually in response to an activating stimulus, and they induce responses through binding to specific receptors on the cell surface of target cells. Cytokines can be grouped by structure into different families and their receptors can likewise be grouped.

[Interactions and regulation (reference wiring, genes placed by orthology)]
IL6 activates the complex of IL6ST + IL6R.
102393701 [IFNA] group (102393701 [IFNA], 102393818 [IFNA], 102402789 [IFNA], 102414434 [IFNA], 102415114 [IFNA], 102416204 [IFNA], 112577736 [IFNA], 112583541 [IFNA], 112583544 [IFNA], 112583545 [IFNA], 112583546 [IFNA], 112583548 [IFNA], 112583867 [IFNA], 112583876 [IFNA], 112583880 [IFNA]) activates the complex of IFNAR2 + IFNAR1.
TNF activates TNFRSF1A.
CCL1 activates CCR8 and ACKR4.
CCL25 activates CCR9 and ACKR4.
CCL19 activates ACKR4 and CCR7.
CCL21 activates ACKR4 and CCR7.
CCL3 group (CCL3, 102413537 [CCL3], 102415400 [CCL3], 102415727 [CCL3], 112577611 [CCL3]) activates 123327493 [CCR5].
102414734 [CCL4] activates 123327493 [CCR5].
102415247 [CXCL1_2_3]/102415899 [CXCL1_2_3]/102416225 [CXCL1_2_3] activates 102401761 [CXCR1] and CXCR2.
102414238 [CXCL5_6] activates 102401761 [CXCR1] and CXCR2.
CXCL8 activates 102401761 [CXCR1] and CXCR2.
IL2 activates the complex of IL2RG + 102391873 [IL2RB]/102392192 [IL2RB] + IL2RA and the complex of IL2RG + 102391873 [IL2RB]/102392192 [IL2RB].
IL4 activates the complex of IL4R + IL2RG.
IL7 activates the complex of IL7R + IL2RG.
IL11 activates the complex of IL11RA + IL6ST.
IL12A/IL12B activates the complex of IL12RB2 + IL12RB1.
IL23A activates the complex of IL12RB1 + IL23R.
102402056 [IFNB] group (102402056 [IFNB], 102402367 [IFNB], 102402697 [IFNB], 102408434 [IFNB], 112583883 [IFNB], 112583884 [IFNB], 112583885 [IFNB], 112583886 [IFNB], 123332785 [IFNB], 123465588 [IFNB], 123465589 [IFNB]) activates the complex of IFNAR2 + IFNAR1.
102389633 [IFNW] group (102389633 [IFNW], 102389972 [IFNW], 102390853 [IFNW], 102391191 [IFNW], 102391532 [IFNW], 102391609 [IFNW], 102391865 [IFNW], 102394028 [IFNW], 102399141 [IFNW], 102410416 [IFNW], 102410967 [IFNW], 102411949 [IFNW], 102413467 [IFNW], 102413779 [IFNW], 102414778 [IFNW], 112583542 [IFNW], 112583543 [IFNW], 112583547 [IFNW], 112583865 [IFNW], 112583871 [IFNW], 112583872 [IFNW], 112583874 [IFNW], 123332407 [IFNW], 123332776 [IFNW], 123465533 [IFNW]) activates the complex of IFNAR2 + IFNAR1.
IFNK activates the complex of IFNAR2 + IFNAR1.
IFNE activates the complex of IFNAR2 + IFNAR1.
IFNG activates the complex of IFNGR2 + IFNGR1.
LTA activates TNFRSF1A and LTBR.
LTB activates LTBR.
TNFSF14 activates LTBR and TNFRSF6B.
FASLG activates TNFRSF6B and FAS.
TGFB1 is linked to the complex of TGFBR1 + TGFBR2 (relation type not given).
TGFB2 is linked to the complex of TGFBR1 + TGFBR2 (relation type not given).
TGFB3 is linked to the complex of TGFBR1 + TGFBR2 and the complex of ACVRL1 + TGFBR2 (relation type not given).
GDF15 is linked to TGFBR2 (relation type not given).
BMP2 activates the complex of BMPR1A + ACVR2A, the complex of BMPR1A + ACVR2B, the complex of BMPR1A + BMPR2, the complex of ACVR2A + BMPR1B, the complex of BMPR1B + ACVR2B and the complex of BMPR2 + BMPR1B.
BMP4 activates the complex of BMPR1A + ACVR2A, the complex of BMPR1A + ACVR2B, the complex of BMPR1A + BMPR2, the complex of ACVR2A + BMPR1B, the complex of BMPR1B + ACVR2B and the complex of BMPR2 + BMPR1B.
GDF5 activates the complex of BMPR1A + ACVR2A, the complex of BMPR1A + ACVR2B, the complex of BMPR1A + BMPR2, the complex of ACVR2A + BMPR1B, the complex of BMPR1B + ACVR2B and the complex of BMPR2 + BMPR1B.
GDF6 activates the complex of BMPR1A + ACVR2A, the complex of BMPR1A + ACVR2B, the complex of BMPR1A + BMPR2, the complex of ACVR2A + BMPR1B, the complex of BMPR1B + ACVR2B and the complex of BMPR2 + BMPR1B.
CCL17 activates CCR4.
CCL22 activates CCR4.
CCL5 activates CCR4, 123327493 [CCR5], CCR3 and CCR1/102391941 [CCR1].
102414909 [PF4] activates CXCR3.
CXCL9 activates CXCR3.
CXCL10 activates CXCR3.
CXCL11 activates CXCR3.
IL9 activates the complex of IL9R + IL2RG.
IL21 activates the complex of IL21R + IL2RG.
IL27/EBI3 activates the complex of IL27RA + IL6ST.
IL1A activates the complex of IL1RAP + IL1R1 and IL1R2.
IL1B activates the complex of IL1RAP + IL1R1 and IL1R2.
IL1RN activates IL1R2.
IL1RN inhibits the complex of IL1RAP + IL1R1.
IL36RN activates the complex of IL1RAP + IL36R.
TNFSF15 activates TNFRSF6B and TNFRSF25.
GDF2 is linked to the complex of ACVRL1 + ACVR2A and the complex of ACVRL1 + BMPR2 (relation type not given).
BMP10 is linked to the complex of ACVRL1 + ACVR2A and the complex of ACVRL1 + BMPR2 (relation type not given).
INHA is linked to ACVR2A and ACVR2B (relation type not given).
BMP3 is linked to ACVR2B (relation type not given).
GDF7 activates the complex of BMPR1A + ACVR2A, the complex of BMPR1A + ACVR2B, the complex of BMPR1A + BMPR2, the complex of ACVR2A + BMPR1B, the complex of BMPR1B + ACVR2B and the complex of BMPR2 + BMPR1B.
BMP15 activates the complex of BMPR2 + BMPR1B.
CCL3 group activates CCR1/102391941 [CCR1].
102389105 [CCL8] activates 123327493 [CCR5], ACKR4, CCR2 and CCR1/102391941 [CCR1].
102389589 [CCL14] activates CCR1/102391941 [CCR1].
CXCL13 activates CXCR3 and CXCR5.
CXCL12 activates CXCR4 and ACKR3.
CXCL16 activates CXCR6.
TSLP activates the complex of CRLF2 + IL7R.
IL3 activates the complex of IL3RA + CSF2RB.
CLCF1 activates the complex of CNTFR + LIFR + IL6ST.
CNTF activates the complex of CNTFR + LIFR + IL6ST.
CTF1/123331640 [CTF2] activates the complex of LIFR + IL6ST.
LIF activates the complex of LIFR + IL6ST.
102415007 [IL36A] activates the complex of IL1RAP + IL36R.
IL36B activates the complex of IL1RAP + IL36R.
IL36G activates the complex of IL1RAP + IL36R.
IL38 activates the complex of IL1RAP + IL36R.
IL37 activates the complex of IL18RAP + IL18R1.
IL18 activates the complex of IL18RAP + IL18R1.
EDA activates EDAR.
EDA activates EDA2R.
NGF activates NGFR.
GDF10 is linked to the complex of ACVR1B + ACVR2A (relation type not given).
GDF11 is linked to the complex of TGFBR1 + ACVR2A, the complex of TGFBR1 + ACVR2B, the complex of ACVR1B + ACVR2A and the complex of ACVR1B + ACVR2B (relation type not given).
CCL16 activates CCR1/102391941 [CCR1].
102416057 [CCL15_23] activates CCR1/102391941 [CCR1].
102416057 [CCL15_23] activates CCR3.
IL5 activates the complex of IL5RA + CSF2RB.
CSF2 activates the complex of CSF2RB + CSF2RA.
IL4 activates IL4R, the complex of IL13RA1 + IL4R and the complex of IL4R + IL13RA2.
OSM activates the complex of LIFR + IL6ST.
OSM activates the complex of OSMR + IL6ST.
IL17A activates the complex of IL17RA + IL17RC.
IL33 activates the complex of IL33R + IL1RAP.
TNFSF11 activates TNFRSF11B and TNFRSF11A.
102394692 [TNFSF12]/102405747 [TNFSF12] activates TNFRSF12A.
CD70 activates CD27.
TNFSF8 activates TNFRSF8.
102396373 [INHBA] is linked to the complex of ACVR1B + ACVR2A and the complex of ACVR1B + ACVR2B (relation type not given).
INHBB is linked to the complex of ACVR1B + ACVR2A, the complex of ACVR1B + ACVR2B, the complex of ACVR1C + ACVR2A and the complex of ACVR1C + ACVR2B (relation type not given).
GDF1 is linked to the complex of ACVR1B + ACVR2A, the complex of ACVR1B + ACVR2B, the complex of ACVR1C + ACVR2A and the complex of ACVR1C + ACVR2B (relation type not given).
GDF3 is linked to the complex of ACVR1B + ACVR2A, the complex of ACVR1B + ACVR2B, the complex of ACVR1C + ACVR2A and the complex of ACVR1C + ACVR2B (relation type not given).
NODAL is linked to the complex of ACVR1B + ACVR2A, the complex of ACVR1B + ACVR2B, the complex of ACVR1C + ACVR2A and the complex of ACVR1C + ACVR2B (relation type not given).
MSTN activates the complex of TGFBR1 + ACVR2B and the complex of ACVR1B + ACVR2B.
BMP5 activates the complex of ACVR2A + ACVR1, the complex of ACVR1 + ACVR2B, the complex of BMPR2 + ACVR1, the complex of BMPR1A + ACVR2A, the complex of BMPR1A + ACVR2B, the complex of BMPR1A + BMPR2, the complex of BMPR1B + ACVR2A, the complex of BMPR1B + ACVR2B and the complex of BMPR2 + BMPR1B.
BMP6 activates the complex of ACVR2A + ACVR1, the complex of ACVR1 + ACVR2B, the complex of BMPR2 + ACVR1, the complex of BMPR1A + ACVR2A, the complex of BMPR1A + ACVR2B, the complex of BMPR1A + BMPR2, the complex of BMPR1B + ACVR2A, the complex of BMPR1B + ACVR2B and the complex of BMPR2 + BMPR1B.
BMP7 activates the complex of ACVR2A + ACVR1, the complex of ACVR1 + ACVR2B, the complex of BMPR2 + ACVR1, the complex of BMPR1A + ACVR2A, the complex of BMPR1A + ACVR2B, the complex of BMPR1A + BMPR2, the complex of BMPR1B + ACVR2A, the complex of BMPR1B + ACVR2B and the complex of BMPR2 + BMPR1B.
BMP8B/102390524 [BMP8] activates the complex of ACVR2A + ACVR1, the complex of ACVR1 + ACVR2B, the complex of BMPR2 + ACVR1, the complex of BMPR1A + ACVR2A, the complex of BMPR1A + ACVR2B, the complex of BMPR1A + BMPR2, the complex of BMPR1B + ACVR2A, the complex of BMPR1B + ACVR2B and the complex of BMPR2 + BMPR1B.
102408963 [CCL2] activates CCR2.
102408655 [CCL11] activates CCR3.
CCL24 activates CCR3.
CCL26 activates CCR3.
102415426 [XCL]/102415761 [XCL] activates XCR1.
IL13 activates the complex of IL13RA1 + IL4R, the complex of IL4R + IL13RA2, IL13RA1 and IL13RA2.
IL10 activates the complex of IL10RB + IL10RA.
IL19 activates the complex of IL20RA + IL20RB.
IL17F activates the complex of IL17RA + IL17RC.
IL17B activates IL17RB.
IL17C activates IL17RE.
CD40LG activates CD40.
TNFSF9 activates TNFRSF9.
TNFSF4 activates TNFRSF4.
TNFSF18 activates TNFRSF18.
GDF9 is linked to the complex of ACVR1B + BMPR2 (relation type not given).
CCL27/102394049 [CCL27] activates CCR2, CCR3 and CCR10.
CCL28 activates CCR3 and CCR10.
CCL20 activates CCR6.
CX3CL1 activates CX3CR1.
EPO activates EPOR.
GH activates GHR.
102389179 [PRL] group (102389179 [PRL], 102406514 [PRL], 102407630 [PRL], 102411580 [PRL], 102411913 [PRL], 102412228 [PRL], 102412560 [PRL], 102412882 [PRL], 102415969 [PRL], 102416621 [PRL], 112577752 [PRL], 112579588 [PRL]) activates PRLR.
THPO activates MPL.
IL20 activates the complex of IL20RA + IL20RB and the complex of IL22RA1 + IL20RB.
IL24 activates the complex of IL20RA + IL20RB and the complex of IL22RA1 + IL20RB.
IL22 activates the complex of IL10RB + IL22RA1.
IL26 activates the complex of IL20RA + IL10RB.
IL25 activates the complex of IL17RB + IL17RA.
IL16 activates CD4.
102396194 [TNFSF13] activates TNFRSF17 and TNFRSF13B.
TNFSF13B activates TNFRSF17, TNFRSF13B and TNFRSF13C.
AMH is linked to the complex of ACVR1 + AMHR2 and the complex of BMPR1A + AMHR2 (relation type not given).
CSF3 activates CSF3R.
LEP activates LEPR.
IFNL3/102395794 [IFNL2_3] activates the complex of IL10RB + IFNLR1.
IL34 activates CSF1R.
CSF1 activates CSF1R.

[Genes]
EDA (102388960): ectodysplasin-A isoform X1 [K05480]
IL26 (102389048): interleukin-26 [K05446]
102389105: C-C motif chemokine 8 [K16596]
102389179: prolactin [K05439]
IL36RN (102389318): interleukin-36 receptor antagonist protein [K05483]
IL22 (102389386): interleukin-22 [K05445]
TGFB3 (102389416): transforming growth factor beta-3 proprotein [K13377]
102389589: C-C motif chemokine 14 [K21092]
CCR4 (102389630): C-C chemokine receptor type 4 [K04179]
102389633: interferon omega [K05440]
IL38 (102389636): interleukin-1 family member 10 [K05488]
TNFRSF12A (102389662): tumor necrosis factor receptor superfamily member 12A [K05149]
CCL1 (102389875): C-C motif chemokine 1 [K05514]
CCL16 (102389922): C-C motif chemokine 16 [K21093]
102389972: interferon omega [K05440]
IL1RN (102389974): interleukin-1 receptor antagonist protein isoform X4 [K05481]
BMP8B (102390185): bone morphogenetic protein 8B isoform X1 [K16622]
IL27RA (102390241): interleukin-27 receptor subunit alpha [K19598]
TNFRSF6B (102390331): tumor necrosis factor receptor superfamily member 6B [K05143]
TSLP (102390397): thymic stromal lymphopoietin [K05436]
102390524: bone morphogenetic protein 8 [K16622]
OSM (102390598): oncostatin-M isoform X1 [K05418]
TGFB2 (102390629): transforming growth factor beta-2 proprotein isoform X3 [K13376]
CXCR6 (102390637): C-X-C chemokine receptor type 6 [K04191]
102390853: interferon omega [K05440]
LIF (102390924): leukemia inhibitory factor isoform X1 [K05419]
EDAR (102391064): tumor necrosis factor receptor superfamily member EDAR [K05162]
102391191: interferon omega [K05440]
BMPR1A (102391247): bone morphogenetic protein receptor type-1A [K04673; EC 2.7.11.30]
ACKR4 (102391294): atypical chemokine receptor 4 [K04186]
102391532: interferon omega [K05440]
102391609: interferon omega [K05440]
XCR1 (102391610): chemokine XC receptor 1 [K04193]
LTA (102391778): lymphotoxin-alpha [K05468]
102391865: interferon omega [K05440]
102391873: interleukin 2 receptor beta [K05069]
IL11 (102391908): interleukin-11 [K05417]
102391941: C-C chemokine receptor type 1 [K04176]
TNF (102392112): tumor necrosis factor isoform X1 [K03156]
GDF2 (102392130): growth/differentiation factor 2 [K05503]
102392192: interleukin 2 receptor beta [K05069]
CCL17 (102392202): C-C motif chemokine 17 [K21083]
CCR1 (102392270): C-C chemokine receptor type 1 [K04176]
CCL5 (102392310): C-C motif chemokine 5 isoform X1 [K12499]
CX3CL1 (102392529): fractalkine [K05508]
LTB (102392659): lymphotoxin-beta isoform X1 [K03157]
GDF10 (102392777): growth/differentiation factor 10 isoform X2 [K22674]
CCR3 (102392809): C-C chemokine receptor type 3 [K04178]
102392870: interleukin 32 [K22632]
IL9 (102393062): interleukin-9 [K05432]
CCL22 (102393071): C-C motif chemokine 22 [K21095]
CCL21 (102393187): C-C motif chemokine 21 [K16062]
AMHR2 (102393220): anti-Muellerian hormone type-2 receptor [K04672; EC 2.7.11.30]
TNFSF11 (102393260): tumor necrosis factor ligand superfamily member 11 isoform X1 [K05473]
CCR8 (102393323): C-C chemokine receptor type 8 [K04183]
IL7 (102393345): interleukin-7 isoform X1 [K05431]
IL21R (102393447): interleukin-21 receptor [K05075]
CCR2 (102393452): C-C chemokine receptor type 2 [K04177]
GDF9 (102393454): growth/differentiation factor 9 [K22673]
BMP15 (102393500): bone morphogenetic protein 15 [K05498]
CCL19 (102393503): C-C motif chemokine 19 isoform X2 [K05512]
IL10RA (102393529): interleukin-10 receptor subunit alpha isoform X2 [K05134]
ACVR1 (102393535): activin receptor type-1 [K04675; EC 2.7.11.30]
BMP5 (102393548): bone morphogenetic protein 5 [K04663]
102393701: interferon alpha [K05414]
BMPR2 (102393717): bone morphogenetic protein receptor type-2 [K04671; EC 2.7.11.30]
IFNGR2 (102393764): interferon gamma receptor 2 [K05133]
ACVR1B (102393815): activin receptor type-1B [K13567; EC 2.7.11.30]
102393818: interferon alpha [K05414]
OSMR (102393840): oncostatin-M-specific receptor subunit beta isoform X8 [K05057]
CX3CR1 (102393859): CX3C chemokine receptor 1 isoform X4 [K04192]
102394028: interferon omega [K05440]
102394049: C-C motif chemokine 27 [K16598]
TNFRSF13B (102394092): tumor necrosis factor receptor superfamily member 13B isoform X2 [K05150]
IL4R (102394204): interleukin-4 receptor subunit alpha isoform X4 [K05071]
IFNAR1 (102394317): interferon alpha/beta receptor 1 [K05130]
TNFRSF25 (102394321): tumor necrosis factor receptor superfamily member 25 isoform X6 [K05160]
CXCR4 (102394323): C-X-C chemokine receptor type 4 [K04189]
ACVRL1 (102394361): serine/threonine-protein kinase receptor R3 isoform X1 [K13594; EC 2.7.11.30]
IL17A (102394461): interleukin-17A [K05489]
CXCL16 (102394558): C-X-C motif chemokine 16 [K10035]
IL10RB (102394618): interleukin-10 receptor subunit beta isoform X1 [K05135]
102394692: tumor necrosis factor ligand superfamily member 12 [K05474]
ACKR3 (102394708): atypical chemokine receptor 3 [K04304]
IL17F (102394782): interleukin-17F [K05494]
IFNAR2 (102394946): interferon alpha/beta receptor 2 isoform X1 [K05131]
TNFRSF11A (102395034): tumor necrosis factor receptor superfamily member 11A isoform X2 [K05147]
IL21 (102395107): interleukin-21 [K05434]
CSF1 (102395229): macrophage colony-stimulating factor 1 isoform X3 [K05453]
IL2 (102395421): interleukin-2 precursor [K05429]
CCR6 (102395463): C-C chemokine receptor type 6 [K04181]
102395794: interferon lambda 2/3 [K22669]
CD40 (102395805): tumor necrosis factor receptor superfamily member 5 isoform X2 [K03160]
EDA2R (102395900): tumor necrosis factor receptor superfamily member 27 isoform X3 [K05163]
102396194: tumor necrosis factor ligand superfamily member 13 [K05475]
TNFRSF17 (102396243): tumor necrosis factor receptor superfamily member 17 [K05153]
IL1B (102396262): interleukin-1 beta isoform X1 [K04519]
102396373: inhibin beta A chain [K04667]
102396479: interleukin 32 [K22632]
IL1RAP (102396581): interleukin 1 receptor accessory protein [K04723]
TNFRSF9 (102396760): tumor necrosis factor receptor superfamily member 9 [K05146]
TGFBR1 (102396812): TGF-beta receptor type-1 precursor [K04674; EC 2.7.11.30]
IL16 (102396964): pro-interleukin-16 isoform X2 [K22628]
CNTFR (102397096): ciliary neurotrophic factor receptor subunit alpha [K05059]
IL4 (102397131): interleukin-4 precursor [K05430]
IL13 (102397453): interleukin-13 precursor [K05435]
IFNK (102397573): interferon kappa [K05441]
EPO (102397778): erythropoietin [K05437]
TNFSF13B (102397936): tumor necrosis factor ligand superfamily member 13B isoform X2 [K05476]
CXCR3 (102398115): C-X-C chemokine receptor type 3 [K04188]
TNFRSF1A (102398200): tumor necrosis factor receptor superfamily member 1A [K03158]
INHBB (102398263): inhibin beta B chain [K22687]
TNFRSF4 (102398308): tumor necrosis factor receptor superfamily member 4 [K05142]
IL5 (102398309): interleukin-5 precursor [K05428]
TNFRSF21 (102398464): tumor necrosis factor receptor superfamily member 21 [K05157]
CD40LG (102398646): CD40 ligand [K03161]
CXCR2 (102398743): C-X-C chemokine receptor type 2 isoform X1 [K05050]
BMP4 (102398788): bone morphogenetic protein 4 isoform X4 [K04662]
102399141: interferon omega [K05440]
EBI3 (102399265): interleukin-27 subunit beta isoform X1 [K24476]
TNFRSF18 (102399388): tumor necrosis factor receptor superfamily member 18 isoform X2 [K05154]
BMPR1B (102399524): bone morphogenetic protein receptor type-1B isoform X2 [K13578; EC 2.7.11.30]
IL9R (102399583): interleukin-9 receptor isoform X1 [K05073]
IL3RA (102399807): interleukin-3 receptor subunit alpha [K04737]
BMP7 (102399832): bone morphogenetic protein 7 [K16621]
NGF (102400650): beta-nerve growth factor isoform X1 [K02582]
LTBR (102400684): LOW QUALITY PROTEIN: tumor necrosis factor receptor superfamily member 3 [K03159]
IL10 (102400790): interleukin-10 precursor [K05443]
IL23R (102400849): interleukin-23 receptor [K05065]
IL7R (102400952): interleukin-7 receptor subunit alpha isoform X1 [K05072]
CD27 (102401012): CD27 antigen isoform X1 [K05144]
CXCL17 (102401266): C-X-C motif chemokine 17 [K22627]
IL22RA1 (102401396): interleukin-22 receptor subunit alpha-1 isoform X1 [K05138]
IL18 (102401432): interleukin-18 isoform X1 [K05482]
IL17B (102401526): interleukin-17B isoform X1 [K05490]
IL1R2 (102401594): interleukin-1 receptor type 2 [K04387]
LEP (102401642): leptin isoform X1 [K05424]
IL24 (102401655): interleukin-24 [K22668]
IFNLR1 (102401716): interferon lambda receptor 1 isoform X1 [K05140]
102401761: C-X-C chemokine receptor type 1 [K04175]
GDF1 (102401824): embryonic growth/differentiation factor 1 [K05495]
102402056: interferon beta [K05415]
CCL26 (102402145): C-C motif chemokine 26 [K21096]
LEPR (102402159): leptin receptor isoform X2 [K05062]
IFNL3 (102402216): interferon lambda-3 [K22669]
IL20 (102402301): interleukin-20 [K22667]
IL1R1 (102402346): interleukin-1 receptor type 1 [K04386]
102402367: interferon beta [K05415]
CCL24 (102402460): C-C motif chemokine 24 [K21097]
IL2RG (102402566): cytokine receptor common subunit gamma [K05070]
TNFRSF8 (102402570): tumor necrosis factor receptor superfamily member 8 isoform X1 [K05145]
IL19 (102402621): interleukin-19 isoform X1 [K05444]
CCL25 (102402634): C-C motif chemokine 25 isoform X2 [K13072]
102402697: interferon beta [K05415]
102402789: interferon alpha [K05414]
INHBC (102403008): inhibin beta C chain [K22688]
CNTF (102403011): ciliary neurotrophic factor [K05420]
INHBE (102403331): inhibin beta E chain [K22689]
TNFSF4 (102403474): tumor necrosis factor ligand superfamily member 4 isoform X1 [K05469]
IL17RB (102403541): interleukin-17 receptor B isoform X7 [K05165]
IL12RB2 (102403761): interleukin-12 receptor subunit beta-2 isoform X2 [K05064]
IL12RB1 (102403765): interleukin-12 receptor subunit beta-1 isoform X1 [K05063]
TNFSF18 (102403790): tumor necrosis factor ligand superfamily member 18 isoform X3 [K05479]
IL17RA (102403831): interleukin-17 receptor A isoform X1 [K05164]
IL33 (102403858): interleukin-33 [K12967]
CXCL12 (102403960): stromal cell-derived factor 1 isoform X1 [K10031]
GDF11 (102404404): growth/differentiation factor 11 [K22679]
FASLG (102404535): tumor necrosis factor ligand superfamily member 6 isoform X1 [K04389]
NODAL (102404721): nodal homolog [K04666]
GDF7 (102404929): growth/differentiation factor 7 [K20013]
IL2RA (102405003): interleukin-2 receptor subunit alpha isoform X1 [K05068]
TNFRSF19 (102405131): tumor necrosis factor receptor superfamily member 19 isoform X2 [K05155]
IL33R (102405178): interleukin-1 receptor-like 1 isoform X1 [K05171]
AMH (102405218): muellerian-inhibiting factor [K04665]
IL6ST (102405590): interleukin-6 receptor subunit beta [K05060]
102405747: tumor necrosis factor ligand superfamily member 12 [K05474]
IL31RA (102405922): interleukin-31 receptor subunit alpha [K22630]
ACVR2B (102405937): activin receptor type-2B isoform X2 [K13596; EC 2.7.11.30]
CSF3 (102406002): granulocyte colony-stimulating factor isoform X2 [K05423]
GDF3 (102406107): growth/differentiation factor 3 [K22672]
BMP3 (102406204): bone morphogenetic protein 3 [K05496]
GH (102406287): somatotropin isoform X1 [K05438]
102406514: prolactin [K05439]
IL12A (102406980): interleukin-12 subunit alpha precursor [K05406]
IL17D (102406982): interleukin-17D [K05492]
ACVR1C (102407174): activin receptor type-1C isoform X1 [K13568; EC 2.7.11.30]
IL15RA (102407360): interleukin-15 receptor subunit alpha isoform X1 [K05074]
IL18R1 (102407436): interleukin-18 receptor 1 isoform X1 [K05173]
102407630: prolactin [K05439]
CCR10 (102407643): C-C chemokine receptor type 10 [K04185]
IL5RA (102407739): interleukin-5 receptor subunit alpha isoform X1 [K05067]
TNFSF14 (102407921): tumor necrosis factor ligand superfamily member 14 [K05477]
CRLF2 (102408026): cytokine receptor-like factor 2 isoform X1 [K05078]
ACVR2A (102408304): activin receptor type-2A [K04670; EC 2.7.11.30]
CSF2RA (102408349): granulocyte-macrophage colony-stimulating factor receptor subunit alpha isoform X1 [K05066]
BMP2 (102408388): bone morphogenetic protein 2 [K21283]
RELL1 (102408406): RELT-like protein 1 [K26541]
102408434: interferon beta [K05415]
102408655: C-C motif chemokine 11 [K16597]
IL18RAP (102408664): interleukin 18 receptor accessory protein [K05174]
CD70 (102408691): CD70 antigen [K05470]
FAS (102408756): tumor necrosis factor receptor superfamily member 6 [K04390]
IL27 (102408812): interleukin-27 subunit alpha [K22629]
102408963: C-C motif chemokine 2 [K14624]
TNFSF9 (102409007): tumor necrosis factor ligand superfamily member 9 isoform X1 [K05472]
THPO (102409271): thrombopoietin isoform X1 [K06854]
GDF5 (102409460): growth/differentiation factor 5 [K04664]
IL20RA (102409466): interleukin-20 receptor subunit alpha isoform X1 [K05136]
RELT (102409545): tumor necrosis factor receptor superfamily member 19L [K05156]
IL12B (102409559): interleukin-12 subunit beta isoform X1 [K05425]
IL34 (102409760): interleukin-34 isoform X3 [K22633]
IFNGR1 (102410135): interferon gamma receptor 1 [K05132]
GHR (102410211): growth hormone receptor isoform X2 [K05080]
CSF3R (102410273): granulocyte colony-stimulating factor receptor isoform X1 [K05061]
TNFSF15 (102410411): tumor necrosis factor ligand superfamily member 15 [K05478]
102410416: interferon omega [K05440]
BMP6 (102410529): bone morphogenetic protein 6 precursor [K16620]
102410967: interferon omega [K05440]
IL11RA (102411074): interleukin-11 receptor subunit alpha isoform X1 [K05056]
IL36R (102411076): interleukin-1 receptor-like 2 isoform X1 [K05172]
CLCF1 (102411137): cardiotrophin-like cytokine factor 1 isoform X4 [K05421]
TNFRSF13C (102411220): tumor necrosis factor receptor superfamily member 13C isoform X1 [K05151]
MPL (102411318): thrombopoietin receptor [K05082]
IFNE (102411482): interferon epsilon [K05442]
102411580: prolactin [K05439]
IL6R (102411639): interleukin-6 receptor subunit alpha isoform X3 [K05055]
102411913: prolactin [K05439]
102411949: interferon omega [K05440]
GDF15 (102412157): growth/differentiation factor 15 [K05504]
RELL2 (102412179): RELT-like protein 2 [K26541]
102412228: prolactin [K05439]
EPOR (102412286): erythropoietin receptor [K05079]
CCL20 (102412530): C-C motif chemokine 20 isoform X1 [K14625]
102412560: prolactin [K05439]
CCL28 (102412694): C-C motif chemokine 28 [K05513]
IL25 (102412840): interleukin-25 [K05493]
102412882: prolactin [K05439]
CXCL8 (102412933): interleukin-8 precursor [K10030]
IL13RA2 (102413125): interleukin-13 receptor subunit alpha-2 isoform X2 [K05077]
TNFRSF11B (102413271): tumor necrosis factor receptor superfamily member 11B [K05148]
IL23A (102413348): interleukin-23 subunit alpha [K05426]
CXCR5 (102413371): C-X-C chemokine receptor type 5 [K04190]
102413467: interferon omega [K05440]
102413537: C-C motif chemokine 3 [K05408]
CSF2 (102413568): granulocyte-macrophage colony-stimulating factor precursor [K05427]
IL17RE (102413651): interleukin-17 receptor E isoform X6 [K05168]
TGFB1 (102413660): transforming growth factor beta-1 proprotein isoform X2 [K13375]
IL1A (102413678): interleukin-1 alpha isoform X1 [K04383]
CD4 (102413723): T-cell surface glycoprotein CD4 isoform X1 [K06454]
102413779: interferon omega [K05440]
NGFR (102413808): tumor necrosis factor receptor superfamily member 16 [K02583]
IL3 (102413882): interleukin-3 precursor [K04736]
MSTN (102414042): growth/differentiation factor 8 precursor [K05497]
CSF1R (102414145): macrophage colony-stimulating factor 1 receptor isoform X1 [K05090; EC 2.7.10.1]
102414238: C-X-C motif chemokine 5/6 [K05506]
CSF2RB (102414333): cytokine receptor common subunit beta [K04738]
102414434: interferon alpha [K05414]
GDF6 (102414580): growth/differentiation factor 6 [K20012]
IL20RB (102414637): interleukin-20 receptor subunit beta [K05137]
IL37 (102414669): interleukin-37 isoform X2 [K05485]
CXCL11 (102414674): C-X-C motif chemokine 11 isoform X2 [K12672]
102414734: C-C motif chemokine 4 [K12964]
IL17RC (102414739): interleukin-17 receptor C isoform X7 [K05166]
102414778: interferon omega [K05440]
102414909: platelet factor 4 [K05407]
102415007: interleukin 36 alpha [K05484]
CXCL10 (102415013): C-X-C motif chemokine 10 [K12671]
CCL3 (102415065): C-C motif chemokine 3 precursor [K05408]
IL6 (102415101): interleukin-6 isoform X1 [K05405]
102415114: interferon alpha [K05414]
CXCL13 (102415138): C-X-C motif chemokine 13 [K10032]
TNFSF8 (102415212): tumor necrosis factor ligand superfamily member 8 [K05471]
102415247: C-X-C motif chemokine 1/2/3 [K05505]
TGFBR2 (102415303): TGF-beta receptor type-2 isoform X1 [K04388; EC 2.7.11.30]
CXCL9 (102415351): C-X-C motif chemokine 9 [K05416]
102415400: C-C motif chemokine 3 [K05408]
IL13RA1 (102415410): interleukin-13 receptor subunit alpha-1 isoform X1 [K05076]
102415426: C motif chemokine [K05507]
LIFR (102415704): leukemia inhibitory factor receptor isoform X2 [K05058]
102415727: C-C motif chemokine 3 [K05408]
PRLR (102415743): prolactin receptor isoform X1 [K05081]
102415761: C motif chemokine [K05507]
IL36G (102415781): interleukin-36 gamma isoform X1 [K05487]
INHA (102415803): inhibin alpha chain [K05500]
102415899: C-X-C motif chemokine 1/2/3 [K05505]
102415969: prolactin [K05439]
102416057: C-C motif chemokine 15/23 [K05511]
102416204: interferon alpha [K05414]
102416225: C-X-C motif chemokine 1/2/3 [K05505]
CCR9 (102416431): C-C chemokine receptor type 9 [K04184]
IL17C (102416472): interleukin-17C [K05491]
IFNG (102416494): interferon gamma precursor [K04687]
IL36B (102416530): interleukin-36 beta [K05486]
CCR7 (102416605): C-C chemokine receptor type 7 [K04182]
102416621: prolactin [K05439]
112577611: C-C motif chemokine 3 [K05408]
CCL27 (112577675): C-C motif chemokine 27 [K16598]
112577736: interferon alpha [K05414]
112577752: prolactin [K05439]
112579588: prolactin [K05439]
CTF1 (112581848): cardiotrophin-1 isoform X2 [K05422]
112583541: interferon alpha [K05414]
112583542: interferon omega [K05440]
112583543: interferon omega [K05440]
112583544: interferon alpha [K05414]
112583545: interferon alpha [K05414]
112583546: interferon alpha [K05414]
112583547: interferon omega [K05440]
112583548: interferon alpha [K05414]
112583865: interferon omega [K05440]
112583867: interferon alpha [K05414]
112583871: interferon omega [K05440]
112583872: interferon omega [K05440]
112583874: interferon omega [K05440]
112583876: interferon alpha [K05414]
112583880: interferon alpha [K05414]
112583883: interferon beta [K05415]
112583884: interferon beta [K05415]
112583885: interferon beta [K05415]
112583886: interferon beta [K05415]
123327493: C-C chemokine receptor type 5 [K04180]
123331640: cardiotrophin 2 [K24382]
123332407: interferon omega [K05440]
123332776: interferon omega [K05440]
123332785: interferon beta [K05415]
123332932: tumor necrosis factor receptor superfamily member 10A/B [K04722]
BMP10 (123464797): bone morphogenetic protein 10 [K22670]
123465533: interferon omega [K05440]
123465588: interferon beta [K05415]
123465589: interferon beta [K05415]
